23S rRNA modification in Usitatibacter palustris Swamp67

Genome GCF_013003985.1 (Betaproteobacteria); 8 of 12 orthologous groups present.

- RlmE, 23S rRNA U2552 (ribose-2'-O)-methylase RlmE/FtsJ (COG0293; EC 2.1.1.166): DSM104440_RS14760 (WP_171163937.1, 210 aa)
  uridine(2552) in 23S rRNA + S-adenosyl-L-methionine = 2'-O-methyluridine(2552) in 23S rRNA + S-adenosyl-L-homocysteine + H(+)
- RlmH, 23S rRNA pseudoU1915 N3-methylase RlmH (COG1576; EC 2.1.1.177): DSM104440_RS00820 (WP_171159857.1, 156 aa)
  pseudouridine(1915) in 23S rRNA + S-adenosyl-L-methionine = N(3)-methylpseudouridine(1915) in 23S rRNA + S-adenosyl-L-homocysteine + H(+)
- RlmK, 23S rRNA G2069 N7-methylase RlmK or C1962 C5-methylase RlmI (COG1092; EC 2.1.1.264): DSM104440_RS11480 (WP_246211979.1, 395 aa)
  guanosine(2069) in 23S rRNA + S-adenosyl-L-methionine = N(2)-methylguanosine(2069) in 23S rRNA + S-adenosyl-L-homocysteine + H(+)
- RlmL, 23S rRNA G2445 N2-methylase RlmL (COG0116; EC 2.1.1.173): DSM104440_RS18155 (WP_171165171.1, 390 aa)
  guanosine(2445) in 23S rRNA + S-adenosyl-L-methionine = N(2)-methylguanosine(2445) in 23S rRNA + S-adenosyl-L-homocysteine + H(+)
- RlmM, 23S rRNA C2498 (ribose-2'-O)-methylase RlmM (COG2933; EC 2.1.1.186): DSM104440_RS10220 (WP_171162273.1, 356 aa)
  cytidine(2498) in 23S rRNA + S-adenosyl-L-methionine = 2'-O-methylcytidine(2498) in 23S rRNA + S-adenosyl-L-homocysteine + H(+)
- RlmN, 23S rRNA A2503 and tRNA A37 adenine C2-methylase RlmN (COG0820; EC 2.1.1.192): DSM104440_RS12805 (WP_171163227.1, 369 aa)
  (1) adenosine(2503) in 23S rRNA + 2 reduced [2Fe-2S]-[ferredoxin] + 2 S-adenosyl-L-methionine = 2-methyladenosine(2503) in 23S rRNA + 5'-deoxyadenosine + L-methionine + 2 oxidized [2Fe-2S]-[ferredoxin] + S-adenosyl-L-homocysteine. (2) adenosine(37) in tRNA + 2 reduced [2Fe-2S]-[ferredoxin] + 2 S-adenosyl-L-methionine = 2-methyladenosine(37) in tRNA + 5'-deoxyadenosine + L-methionine + 2 oxidized [2Fe-2S]-[ferredoxin] + S-adenosyl-L-homocysteine
- RlhA, 23S rRNA C2501 and tRNA U34 5'-hydroxylation protein RlhA/YrrN/YrrO (COG0826): DSM104440_RS05440 (WP_171161046.1, 304 aa), DSM104440_RS05445 (WP_246212097.1, 318 aa)
- RluA, 23S rRNA- or tRNA-specific pseudouridine synthase RluA (COG0564; EC 5.4.99.28;EC 5.4.99.29): DSM104440_RS10330 (WP_171162317.1, 314 aa), DSM104440_RS11695 (WP_246211981.1, 328 aa), DSM104440_RS17975 (WP_171165102.1, 317 aa)
  uridine(32) in tRNA = pseudouridine(32) in tRNA; uridine(746) in 23S rRNA = pseudouridine(746) in 23S rRNA
Not found in this genome: RlmF (COG3129), RlmJ (COG2961), MrnC (COG1939), YhaM (COG3481)
